Organism: Olea europaea
Source: MapMan bin assignment (PLAZA 5.0)

Protein kinase (2):
Oeu038821.1 Oeu061537.1

Protein kinase (6):
Oeu003215.1, Oeu038812.2, Oeu026794.1, Oeu050601.1, Oeu024505.1, Oeu012403.3

Protein kinase (1):
Oeu016545.1

MapMan bin: Chromatin organisation > post-translational histone modification > histone phosphorylation
Identifier: 12.3.5
Parent bin: Chromatin organisation > post-translational histone modification
Child terms with annotated genes: Chromatin organisation > post-translational histone modification > histone phosphorylation > protein kinase (AURORA) (2); Chromatin organisation > post-translational histone modification > histone phosphorylation > protein kinase (MLK) (6); Chromatin organisation > post-translational histone modification > histone phosphorylation > protein kinase (Haspin) (1)
